Path2Models BMID000000142267: Streptomycin biosynthesis
Organism: Modestobacter marinus
8 reactions and 10 genes.
The model assigns no subsystems; reactions are grouped by the KEGG pathway of their KEGG reaction, so a group may be only a fragment of its pathway. Arrows are two-way because the pipeline did not curate directions.

- H(+) + beta-D-glucose 6-phosphate(2-) + ADP <-> ATP + D-glucopyranose in the intracellular. ATP:D-glucose 6-phosphotransferase (EC 2.7.1.1, 2.7.1.2), encoded by MODMU_3516.
- beta-D-glucose 6-phosphate(2-) <-> 1D-myo-inositol 3-phosphate(2-) in the intracellular. 1D-myo-inositol-3-phosphate lyase (isomerizing) (EC 5.5.1.4), encoded by MODMU_0877 or MODMU_5575.
- H2O + 1D-myo-inositol 3-phosphate(2-) <-> myo-inositol + phosphate in the intracellular. 1D-myo-Inositol 3-phosphate phosphohydrolase (EC 3.1.3.25), encoded by MODMU_3931.
- H(+) + dTDP-4-dehydro-6-deoxy-L-mannose(2-) + NADPH <-> NADP(+) + dTDP-6-deoxy-beta-L-mannose in the intracellular. dTDP-6-deoxy-L-talose:NADP+ 4-oxidoreductase (EC 1.1.1.133, 1.1.1.134), encoded by MODMU_4705.
- dTDP-4-dehydro-6-deoxy-L-mannose(2-) <-> dTDP-4-dehydro-6-deoxy-alpha-D-glucose in the intracellular. dTDP-4-dehydro-6-deoxy-D-glucose 3,5-epimerase (EC 5.1.3.13), encoded by MODMU_4704.
- H2O + dTDP-4-dehydro-6-deoxy-alpha-D-glucose <-> dTDP-alpha-D-glucose in the intracellular. dTDPglucose 4,6-hydro-lyase (EC 4.2.1.46), encoded by MODMU_0532 or MODMU_4706.
- H(+) + diphosphate(3-) + dTDP-alpha-D-glucose <-> H(+) + dTTP(3-) + alpha-D-glucose 1-phosphate(2-) in the intracellular. dTTP:alpha-D-glucose-1-phosphate thymidylyltransferase (EC 2.7.7.24, 2.7.7.33), encoded by MODMU_4707.
- beta-D-glucose 6-phosphate(2-) <-> alpha-D-glucose 1-phosphate(2-) in the intracellular. alpha-D-Glucose 1-phosphate 1,6-phosphomutase (EC 5.4.2.2, 5.4.2.5), encoded by MODMU_5540.